Menaquinone biosynthesis in Glossina pallidipes

Class: Quinol/quinone metabolism. Proteins placed by automatic annotation (unreviewed entries).

Other members. Genes: GPAI033686 (A0A1B0A3W2)
